# Hedgehog signaling pathway - fly - Microcebus murinus (gray mouse lemur)
KEGG pathway mmur04341
Organism: Microcebus murinus (gray mouse lemur) (Eukaryotes > Animals > Mammals > Primates)
Genes are placed on KEGG's reference pathway by orthology. The organism may not use every step.
Class: Environmental Information Processing > Signal transduction

## Interactions and regulation (reference wiring, genes placed by orthology)
  Key: -> activation, -| inhibition, => induced expression, =| repressed expression, --- binding, -+- dissociation, ..> indirect effect, -/- lost interaction, ... state change.
  PTCH1 -| SMO
  SMURF2/SMURF1 -> PTCH1
  STK36 -| SUFU
  GRK4/GRK5/GRK6 -> SMO (phosphorylation)
  PRKACB/PRKACA -> SMO (phosphorylation)
  CSNK1A1 group (CSNK1A1, CSNK1A1L, CSNK1G2, CSNK1G1, CSNK1G3, CSNK1E) -> SMO (phosphorylation)

## Genes
  GSK3B (105879917): glycogen synthase kinase-3 beta isoform X1 [K03083; EC 2.7.11.26]
  SKP1 (105869977): S-phase kinase-associated protein 1 [K03094]
  CUL1 (105873323): cullin-1 [K03347]
  FBXW11 (105871854): F-box/WD repeat-containing protein 11 isoform X1 [K03362]
  BTRC (105873891): F-box/WD repeat-containing protein 1A isoform X1 [K03362]
  RBX1 (105858549): E3 ubiquitin-protein ligase RBX1 [K03868; EC 2.3.2.32]
  CUL3 (105862845): cullin-3 [K03869]
  PRKACB (105861780): cAMP-dependent protein kinase catalytic subunit beta isoform X2 [K04345; EC 2.7.11.11]
  PRKACA (105867963): cAMP-dependent protein kinase catalytic subunit alpha isoform X1 [K04345; EC 2.7.11.11]
  BMP4 (105867695): bone morphogenetic protein 4 isoform X1 [K04662]
  SMURF2 (105861697): E3 ubiquitin-protein ligase SMURF2 isoform X1 [K04678; EC 2.3.2.26]
  SMURF1 (105868303): E3 ubiquitin-protein ligase SMURF1 isoform X1 [K04678; EC 2.3.2.26]
  PTCH1 (105862135): protein patched homolog 1 [K06225]
  SMO (105884856): smoothened homolog isoform X1 [K06226]
  STK36 (105857692): fused [K06228; EC 2.7.11.1]
  SUFU (105874304): suppressor of fused homolog isoform X1 [K06229]
  GRK4 (105856035): G protein-coupled receptor kinase 4 [K08291; EC 2.7.11.16]
  GRK5 (105857047): G protein-coupled receptor kinase 5 isoform X1 [K08291; EC 2.7.11.16]
  GRK6 (105883855): G protein-coupled receptor kinase 6 isoform X1 [K08291; EC 2.7.11.16]
  CSNK1A1 (105858435): casein kinase I isoform X1 [K08957; EC 2.7.11.1]
  CSNK1A1L (105862086): casein kinase I [K08957; EC 2.7.11.1]
  CSNK1G2 (105860727): casein kinase 1, gamma [K08958; EC 2.7.11.1]
  CSNK1G1 (105868071): casein kinase 1, gamma [K08958; EC 2.7.11.1]
  CSNK1G3 (105869102): casein kinase 1, gamma [K08958; EC 2.7.11.1]
  CSNK1E (105858613): casein kinase 1, epsilon [K08960; EC 2.7.11.1]
  EN1 (105880450): homeobox protein engrailed [K09319]
  EN2 (105883219): homeobox protein engrailed [K09319]
  SPOPL (105857638): speckle-type POZ protein [K10523]
  SPOP (105885095): speckle-type POZ protein [K10523]
  HHAT (105880558): protein-cysteine N-palmitoyltransferase HHAT [K24678; EC 2.3.1.-]
  DISP1 (105854924): protein dispatched 1 [K24680]
